Organism: Desulfoluna spongiiphila. Proteins placed by automatic annotation (unreviewed entries).

Sub-pathway: 7,8-dihydrofolate from 2-amino-4-hydroxy-6-hydroxymethyl-7,8-dihydropteridine diphosphate and 4-aminobenzoate
Step 1 of 2: dihydropteroate synthase (EC 2.5.1.15). Genes: SAMN05216233_10211 (A0A1G5BGH5)
  (7,8-dihydropterin-6-yl)methyl diphosphate + 4-aminobenzoate = 7,8-dihydropteroate + diphosphate [RHEA:19949]
Step 2 of 2: tetrahydrofolate synthase (EC 6.3.2.17); dihydrofolate synthase (EC 6.3.2.12). Genes: SAMN05216233_101281 (A0A1G5ALB4)
  (6S)-5,6,7,8-tetrahydrofolyl-(gamma-L-Glu)(n) + L-glutamate + ATP = (6S)-5,6,7,8-tetrahydrofolyl-(gamma-L-Glu)(n+1) + ADP + phosphate + H(+) [RHEA:10580]
  7,8-dihydropteroate + L-glutamate + ATP = 7,8-dihydrofolate + ADP + phosphate + H(+) [RHEA:23584]
  (6R)-5,10-methylenetetrahydrofolyl-(gamma-L-Glu)(n) + L-glutamate + ATP = (6R)-5,10-methylenetetrahydrofolyl-(gamma-L-Glu)(n+1) + ADP + phosphate + H(+) [RHEA:51912]
  10-formyltetrahydrofolyl-(gamma-L-Glu)(n) + L-glutamate + ATP = 10-formyltetrahydrofolyl-(gamma-L-Glu)(n+1) + ADP + phosphate + H(+) [RHEA:51904]

Sub-pathway: 5,6,7,8-tetrahydrofolate from 7,8-dihydrofolate
Step 1 of 1: dihydrofolate reductase (EC 1.5.1.3). Genes: SAMN05216233_10954 (A0A1G5FYX2)
  (6S)-5,6,7,8-tetrahydrofolate + NADP(+) = 7,8-dihydrofolate + NADPH + H(+) [RHEA:15009]

Not placed at a step:
Other members. Genes: SAMN05216233_1205 (A0A1G5IH65)

Pathway: tetrahydrofolate biosynthesis (cofactor biosynthesis) in Desulfoluna spongiiphila.
